MapMan bin: Protein modification > ADP-ribosylation > poly(ADP-ribose) glycohydrolase (PARG)
Species: Setaria italica
Database: MapMan bin assignment (PLAZA 5.0)
Identifier: 18.5.2
Parent bin: Protein modification > ADP-ribosylation

Genes assigned to this bin (1):
- Seita.9G015200
